Organism: Solanum melongena
Source: EggplantCyc enzyme list, placed on PMN pathways by enzyme name (computationally predicted pathway/genome database)

Steps:
1. cyanidin + UDP-α-D-glucose => cyanidin-3-O-β-D-glucoside + UDP + H+ (EC 2.4.1.115)
   no enzyme is linked to this step in the database
2. cyanidin-3-O-β-D-glucoside + UDP-α-D-xylose => cyanidin 3-O-β-D-sambubioside + UDP + H+ (EC 2.4.2.51)
   enzyme: cyanidin 3-O-glucoside 2''-O-xylosyltransferase, encoded by SME2.5_02000.1_G00003.1, SME2.5_23383.1_G00001.1, SME2.5_23383.1_G00002.1
3. cyanidin 3-O-β-D-sambubioside + (E)-4-coumaroyl-CoA + H+ => cyanidin 3-O-β-D-(p-coumaroyl)-sambubioside + coenzyme A (EC 2.3.1)
   no enzyme is linked to this step in the database
4. cyanidin-3-O-β-D-glucoside + (E)-4-coumaroyl-CoA => cyanidin 3-O-β-D-p-coumaroylglucoside + coenzyme A (EC 2.3.1)
   no enzyme is linked to this step in the database
   follows step 1
5. cyanidin 3-O-β-D-p-coumaroylglucoside + UDP-α-D-xylose => cyanidin 3-O-β-D-(p-coumaroyl)-sambubioside + UDP (EC 2.4.2)
   enzyme: cyanidin 3-O-p-coumaroylglucoside 2-O\"-xylosyltransferase, encoded by SME2.5_02000.1_G00003.1, SME2.5_23383.1_G00001.1, SME2.5_23383.1_G00002.1
6. cyanidin 3-O-β-D-(p-coumaroyl)-sambubioside + UDP-α-D-glucose => cyanidin 3-O-[2"-O-(xylosyl)-6"-O-(p-coumaroyl) glucoside] 5-O-glucoside + UDP (EC 2.4.1)
   no enzyme is linked to this step in the database
   follows step 3
7. cyanidin 3-O-[2"-O-(xylosyl)-6"-O-(p-coumaroyl) glucoside] 5-O-glucoside + malonyl-CoA + H+ => cyanidin 3-O-[2"-O-(xylosyl)-6"-O-(p-coumaroyl) glucoside] 5-O-malonylglucoside + coenzyme A (EC 2.3.1)
   no enzyme is linked to this step in the database
8. cyanidin 3-O-[2"-O-(xylosyl)-6"-O-(p-coumaroyl) glucoside] 5-O-malonylglucoside + 1-O-sinapoyl-β-D-glucose => cyanidin 3-O-[2"-O-(2"'-O-(sinapoyl) xylosyl) 6"-O-(p-coumaroyl) glucoside] 5-O-[6""-O-(malonyl) glucoside + D-glucopyranose (EC 2.3.1)
   no enzyme is linked to this step in the database
9. cyanidin 3-O-[2"-O-(2"'-O-(sinapoyl) xylosyl) 6"-O-(p-coumaroyl) glucoside] 5-O-[6""-O-(malonyl) glucoside + 1-O-sinapoyl-β-D-glucose => cyanidin 3-O-[2"-O-(2"'-O-(sinapoyl) xylosyl) 6"-O-(p-O-(glucosyl)-p-coumaroyl) glucoside] 5-O-[6""-O-(malonyl) glucoside + sinapate + H+ (EC 2.4.1)
   no enzyme is linked to this step in the database

Genes (3): SME2.5_02000.1_G00003.1, SME2.5_23383.1_G00001.1, SME2.5_23383.1_G00002.1

The pathway described above is: anthocyanidin modification (Arabidopsis)

Identifier: PWY-7450
Synonyms: Arabidopsis anthocyanin A11 biosynthesis
Pathway class: Anthocyanin Biosynthesis
Linked pathways: cyanidin -> anthocyanin biosynthesis
Evidence in the reference record: experimental
References: PMID 20035037, 11830144, 15807784, 21899608, 17425720, 17292360, 17600138, 23298714

Summary (from the reference record of this pathway):
The phenylpropanoid biosynthesis (see phenylpropanoid biosynthesis, initial reactions, phenylpropanoid biosynthesis) generates a multitude of compounds involved in structural integrity, plant defense and interactions with the biotic and abiotic environment [PMID 20035037]. It is also the gateway to a number of phenylpropanoid derivatives, for instance flavonoids which fulfill important roles in the reproduction and survival of plants. The model plant Arabidopsis thaliana represents the most thoroughly researched plant in terms of elucidating the biosynthetic routes, enzymes, encoding genes and regulatory aspects of the diverse compound classes originating from the basic phenylpropanoids. Descendants of this compounds, e.g. simple anthocyanins are often further modified by sequential hydroxylation, methylation, glucosylation and acylation which often results in complex anthocyanin structures such as the main anthocyanin found in Arabidopsis, i.e. -O-(2 [PMID 11830144]. Such modifications are discussed as metabolic events which may alter light-absorption properties, stabilize pigments, effect water solubility, lower enzymatic degradation and enhance their bioavailability in diet. The pathway depicted above describes the biosynthetic route of this compound also referred to as A11 according to the classification of [PMID 15807784]. Although the various steps leading to A11 have been enzymatically characterized and the reaction sequence is supported by experimental data certain modifications may still occur in a different order, for instance the xylosylation [PMID 21899608] or early acylation [PMID 17425720] of cyanidin-3-O-β-D-glucoside which is illustrated by the fork in the pathway which eventually merges into the formation of -O-xylosyl) 6. Nevertheless, in general the biosynthetic route to A11 is thought to proceed in a defined order rather than in a network of reactions [PMID 17425720]. Oftentimes enzymes catalyzing modification steps in secondary metabolism are characterized by broad substrate specificity and may not be identifiable through sequence homology which requires variegated approaches including transcriptomics and metabolomics analyses [PMID 17425720, 15807784, 17292360, 15908604]. The xylosylation at C-2" and the coumaryolation at C-6" appear to be the first modifications of cyanidin-3-O-β-D-glucoside because cyanidin 3,5-di-O-β-D-glucoside is not a suitable acceptor for the corresponding cyanidin 2"-xylosyltransferase [PMID 21899608] and cyanidin 6"-coumaroyltransferase [PMID 17425720]. Following the 5-O-glucosylation of -O-xylosyl) 6 [PMID 15807784] malonysation of the 5-Oglucose moiety is next because the cyanidin 5-O-glucoside 6"-O-malonyltransferase (5MaT) does not accept more advanced modified cyanide where the coumaroyl group has been further glucosylated [PMID 17292360]. In vivo experiments with Arabidopsis mutants with a knocked out serine carboxypeptidase-like (SCPL) enzyme that catalyzes sinapoylation indicate that this is the second to last step in the A11 formation [PMID 17600138] which biosynthesis is finalized by an acylglucose dependent anthocyanin glucosyltransferase [PMID 23298714].
